L-valine biosynthesis in Spirochaeta lutea

Class: Amino-acid biosynthesis. Proteins placed by automatic annotation (unreviewed entries).

Sub-pathway: L-valine from pyruvate
Step 1 of 4: acetolactate synthase (EC 2.2.1.6). Genes: DC28_06590 (A0A098QYU3), DC28_00515 (A0A098R0Q8), DC28_00510 (A0A098R191)
  2 pyruvate + H(+) = (2S)-2-acetolactate + CO2 [RHEA:25249]
Step 3 of 4: dihydroxy-acid dehydratase (EC 4.2.1.9). Genes: ilvD (DC28_11650, A0A098QVL9), ilvD (DC28_02835, A0A098R1E4)
  (2R,3R)-2,3-dihydroxy-3-methylpentanoate = (S)-3-methyl-2-oxopentanoate + H2O [RHEA:27694]
  (2R)-2,3-dihydroxy-3-methylbutanoate = 3-methyl-2-oxobutanoate + H2O [RHEA:24809]

Not placed at a step:
Other members. Genes: DC28_07615 (A0A098R0J2)
